Organism: Marchantia polymorpha
Source: MapMan bin assignment (PLAZA 5.0)

Genes assigned to this bin (1):
- Mapoly0012s0166

MapMan bin: Protein biosynthesis > mRNA quality control > Exon Junction complex (EJC) > core components > component CASC3
Identifier: 17.3.1.1.4
Parent bin: Protein biosynthesis > mRNA quality control > Exon Junction complex (EJC) > core components
